Organism: Candidatus Nitrosopelagicus brevis. Proteins placed by automatic annotation (unreviewed entries).

Sub-pathway: cob(II)yrinate a,c-diamide from sirohydrochlorin (anaerobic route)
Step 6 of 10: cobalt-precorrin-5B (C(1))-methyltransferase (EC 2.1.1.195). Genes: cbiD (A7X95_05540, A0A0A7UZ09)
  Co-precorrin-5B + S-adenosyl-L-methionine = Co-precorrin-6A + S-adenosyl-L-homocysteine [RHEA:26285]
Step 8 of 10: cobalt-precorrin-6B (C(15))-methyltransferase [decarboxylating] (EC 2.1.1.196). Genes: cbiT (A7X95_05350, A0A0A7V2E4)
  Co-precorrin-6B + S-adenosyl-L-methionine = Co-precorrin-7 + S-adenosyl-L-homocysteine + CO2 [RHEA:36067]
Step 10 of 10: cobyrinate a,c-diamide synthase (glutamine-hydrolyzing) (EC 6.3.5.11). Genes: cbiA (A7X95_05520, A0A0A7UZG6)
  cob(II)yrinate + 2 L-glutamine + 2 ATP + 2 H2O = cob(II)yrinate a,c diamide + 2 L-glutamate + 2 ADP + 2 phosphate + 2 H(+) [RHEA:26289]

Sub-pathway: adenosylcobalamin from cob(II)yrinate a,c-diamide
Step 7 of 7: adenosylcobinamide-GDP ribazoletransferase (EC 2.7.8.26). Genes: cobS (A7X95_04195, A0A0A7V7Y2)
  alpha-ribazole 5'-phosphate + adenosylcob(III)inamide-GDP = adenosylcob(III)alamin 5'-phosphate + GMP + H(+) [RHEA:23560]
  alpha-ribazole + adenosylcob(III)inamide-GDP = adenosylcob(III)alamin + GMP + H(+) [RHEA:16049]

Not placed at a step:
Other members. Genes: A7X95_04915 (A0A0A7V035), A7X95_05025 (A0A0A7V0Q1), cobD (A7X95_04200, A0A0A7V1R0), A7X95_05525 (A0A0A7V475), A7X95_05355 (A0A0A7V682), cobQ (A7X95_04205, A0A2R6TAG6)

Pathway: adenosylcobalamin biosynthesis (cofactor biosynthesis) in Candidatus Nitrosopelagicus brevis.
